Pathway: RNA polymerase - Candidatus Blochmanniella floridana
KEGG pathway bfl03020
Organism: Candidatus Blochmanniella floridana (Prokaryotes > Bacteria > Enterobacteria > Blochmanniella)
Derived from the reference map by orthology, which does not show that the pathway is active here.
Class: Genetic Information Processing > Transcription

[Genes]
  rpoB (Bfl557): DNA-directed RNA polymerase, beta-subunit [K03043; EC 2.7.7.6]
  rpoC (Bfl556): DNA-directed RNA polymerase, beta-prime-subunit [K03046; EC 2.7.7.6]
  rpoA (Bfl216): DNA-directed RNA polymerase alpha chain [K03040; EC 2.7.7.6]
  rpoZ (Bfl617): DNA-directed RNA polymerase omega chain [K03060; EC 2.7.7.6]
